Organism: Brassica napus
Source: MapMan bin assignment (PLAZA 5.0)

Genes assigned to this bin (4):
A05p35170 A05p35180 C05p53210 C05p53230

MapMan bin: Clade-specific metabolism > Brassicaceae > glucosinolate degradation > epithiospecifier modifier protein (ESM)
Identifier: 30.1.2.4
Parent bin: Clade-specific metabolism > Brassicaceae > glucosinolate degradation
